Organism: Gelidibacter gilvus. Proteins placed by automatic annotation (unreviewed entries).

Member: glycine hydroxymethyltransferase (EC 2.1.2.1). Genes: glyA (ESZ48_12155, A0A4Q0XEY8)
  (6R)-5,10-methylene-5,6,7,8-tetrahydrofolate + glycine + H2O = (6S)-5,6,7,8-tetrahydrofolate + L-serine [RHEA:15481]
Member: methylenetetrahydrofolate reductase (NADH) (EC 1.5.1.54); methylenetetrahydrofolate reductase [NAD(P)H] (EC 1.5.1.20). Genes: metF (ESZ48_04135, A0A4Q0XLF2)
  (6S)-5-methyl-5,6,7,8-tetrahydrofolate + NAD(+) = (6R)-5,10-methylene-5,6,7,8-tetrahydrofolate + NADH + H(+) [RHEA:19821]
Member: formate--tetrahydrofolate ligase (EC 6.3.4.3). Genes: fhs (ESZ48_17025, A0A4Q0XE78)
  (6S)-5,6,7,8-tetrahydrofolate + formate + ATP = (6R)-10-formyltetrahydrofolate + ADP + phosphate [RHEA:20221]
Member: methenyltetrahydrofolate cyclohydrolase (EC 3.5.4.9); methylenetetrahydrofolate dehydrogenase (NADP(+)) (EC 1.5.1.5). Genes: folD (ESZ48_16085, A0A4Q0XFP9)
  (6R)-5,10-methenyltetrahydrofolate + H2O = (6R)-10-formyltetrahydrofolate + H(+) [RHEA:23700]
  (6R)-5,10-methylene-5,6,7,8-tetrahydrofolate + NADP(+) = (6R)-5,10-methenyltetrahydrofolate + NADPH [RHEA:22812]

Pathway: tetrahydrofolate interconversion (one-carbon metabolism) in Gelidibacter gilvus.
